AGORA2 Clostridium botulinum A3 str Loch Maree: Transport, extracellular (part 1 of 2)
Organism: Clostridium botulinum A3 str Loch Maree
189 reactions and 183 genes.

1. 4-aminobenzoic acid transport via proton symport (4ABZt2)
   4-Aminobenzoate [extracellular space] + H+ [extracellular space] -> 4-Aminobenzoate [cytosol] + H+ [cytosol]

2. trans-4-hydroxy-L-proline transport (4HPRO_LTt)
   trans-4-hydroxy-L-proline [extracellular space] + H+ [extracellular space] <-> trans-4-hydroxy-L-proline [cytosol] + H+ [cytosol]

3. 5-Aminopentanoate transport via proton symport (5APTNt2r)
   5-Aminopentanoate [extracellular space] + H+ [extracellular space] <-> 5-Aminopentanoate [cytosol] + H+ [cytosol]

4. 5-Fluorouracil transport via Faciliated Diffusion (5FURAt)
   5-Fluorouracil [extracellular space] <-> 5-Fluorouracil [cytosol]

5. Acetaldehyde Reversible Transport (ACALDt)
   Acetaldehyde [extracellular space] <-> Acetaldehyde [cytosol]

6. N-Acetyl-D-glucosamine transport via PEP:Pyr PTS (ACGApts), EC 2.7.1.69
   N-acetyl-D-glucosamine [extracellular space] + Phosphoenolpyruvate [cytosol] -> N-acetyl-D-glucosamine 6-phosphate(2-) [cytosol] + Pyruvate [cytosol]
   Genes: CLK_RS14170 and unknown gene and CLK_RS17440 and CLK_RS14170

7. acetate transporter (ACtr)
   Acetate [extracellular space] <-> Acetate [cytosol]

8. Adenosylcobalamin transport via ABC system (ADOCBLabc)
   Adenosylcobalamin [extracellular space] + ATP [cytosol] + H2O [cytosol] -> Adenosylcobalamin [cytosol] + ADP [cytosol] + H+ [cytosol] + phosphate [cytosol]
   Genes: 498214.7.1000_54.peg or 498214.7.1335_54.peg or 498214.7.1336_56.peg or 498214.7.1338_55.peg or 498214.7.1700_55.peg or 498214.7.1701_56.peg or 498214.7.1702_54.peg or 498214.7.3207_56.peg or 498214.7.625_55.peg or 498214.7.626_56.peg or 498214.7.627_54.peg or 498214.7.998_55.peg or 498214.7.999_56.peg

9. L-alanyl-L-aspartate transport via ABC system (ALAASPabc)
   L-alanyl-L-aspartate [extracellular space] + ATP [cytosol] + H2O [cytosol] -> ADP [cytosol] + L-alanyl-L-aspartate [cytosol] + H+ [cytosol] + phosphate [cytosol]
   Genes: (CLK_RS07195 or CLK_RS15750 or CLK_RS03480) or (CLK_RS15760 or CLK_RS06500 or CLK_RS07185) or (CLK_RS15755 or CLK_RS07190) or CLK_RS04315 or (CLK_RS15770 or CLK_RS16445 or CLK_RS03500 or CLK_RS07175 or CLK_RS08815 or CLK_RS06510)

10. L-alanyl-L-glutamine transport via ABC system (ALAGLNabc)
   L-alanyl-L-glutamine [extracellular space] + ATP [cytosol] + H2O [cytosol] -> ADP [cytosol] + L-alanyl-L-glutamine [cytosol] + H+ [cytosol] + phosphate [cytosol]
   Genes: (CLK_RS15750 or CLK_RS03480 or CLK_RS07195) or (CLK_RS06500 or CLK_RS07185 or CLK_RS15760) or (CLK_RS07190 or CLK_RS15755) or CLK_RS04315 or (CLK_RS03500 or CLK_RS07175 or CLK_RS08815 or CLK_RS06510 or CLK_RS15770 or CLK_RS16445)

11. L-alanyl-L-glutamate transport via ABC system (ALAGLUabc)
   L-alanyl-L-glutamate [extracellular space] + ATP [cytosol] + H2O [cytosol] -> ADP [cytosol] + L-alanyl-L-glutamate [cytosol] + H+ [cytosol] + phosphate [cytosol]
   Genes: (CLK_RS15750 or CLK_RS03480 or CLK_RS07195) or (CLK_RS07185 or CLK_RS06500 or CLK_RS15760) or (CLK_RS15755 or CLK_RS07190) or CLK_RS04315 or (CLK_RS15770 or CLK_RS16445 or CLK_RS03500 or CLK_RS06510 or CLK_RS07175 or CLK_RS08815)

12. L-alanylglycine transport via ABC system (ALAGLYabc)
   L-alanylglycine [extracellular space] + ATP [cytosol] + H2O [cytosol] -> ADP [cytosol] + L-alanylglycine [cytosol] + H+ [cytosol] + phosphate [cytosol]
   Genes: (CLK_RS07195 or CLK_RS03480 or CLK_RS15750) or (CLK_RS15760 or CLK_RS07185 or CLK_RS06500) or (CLK_RS07190 or CLK_RS15755) or CLK_RS04315 or (CLK_RS03500 or CLK_RS06510 or CLK_RS07175 or CLK_RS08815 or CLK_RS15770 or CLK_RS16445)

13. L-alanyl-L-histidine transport via ABC system (ALAHISabc)
   L-alanyl-L-histidine [extracellular space] + ATP [cytosol] + H2O [cytosol] -> ADP [cytosol] + L-alanyl-L-histidine [cytosol] + H+ [cytosol] + phosphate [cytosol]
   Genes: (CLK_RS07195 or CLK_RS03480 or CLK_RS15750) or (CLK_RS07185 or CLK_RS06500 or CLK_RS15760) or (CLK_RS15755 or CLK_RS07190) or CLK_RS04315 or (CLK_RS15770 or CLK_RS16445 or CLK_RS03500 or CLK_RS06510 or CLK_RS08815 or CLK_RS07175)

14. L-alanyl-L-leucine transport via ABC system (ALALEUabc)
   L-alanyl-L-leucine [extracellular space] + ATP [cytosol] + H2O [cytosol] -> ADP [cytosol] + L-alanyl-L-leucine [cytosol] + H+ [cytosol] + phosphate [cytosol]
   Genes: (CLK_RS07195 or CLK_RS03480 or CLK_RS15750) or (CLK_RS15760 or CLK_RS07185 or CLK_RS06500) or (CLK_RS15755 or CLK_RS07190) or CLK_RS04315 or (CLK_RS16445 or CLK_RS15770 or CLK_RS06510 or CLK_RS07175 or CLK_RS08815 or CLK_RS03500)

15. L-alanyl-L-threonine transport via ABC system (ALATHRabc)
   L-alanyl-L-threonine [extracellular space] + ATP [cytosol] + H2O [cytosol] -> ADP [cytosol] + L-alanyl-L-threonine [cytosol] + H+ [cytosol] + phosphate [cytosol]
   Genes: (CLK_RS07195 or CLK_RS03480 or CLK_RS15750) or (CLK_RS06500 or CLK_RS07185 or CLK_RS15760) or (CLK_RS15755 or CLK_RS07190) or CLK_RS04315 or (CLK_RS15770 or CLK_RS16445 or CLK_RS03500 or CLK_RS07175 or CLK_RS08815 or CLK_RS06510)

16. L-alanine transport in via proton symport (ALAt2)
   L-alanine [extracellular space] + H+ [extracellular space] -> L-alanine [cytosol] + H+ [cytosol]

17. Alanine-Sodium symporter (ALAt4r)
   L-alanine [extracellular space] + Sodium [extracellular space] <-> L-alanine [cytosol] + Sodium [cytosol]
   Genes: CLK_RS06605

18. arbutin transport via PEP:Pyr PTS (ARBTpts)
   Arbutin [extracellular space] + Phosphoenolpyruvate [cytosol] -> Arbutin 6-phosphate [cytosol] + Pyruvate [cytosol]
   Genes: (CLK_RS03555 or CLK_RS14260) and unknown gene and (CLK_RS03555 or CLK_RS14260) and CLK_RS17440 and (CLK_RS03555 or CLK_RS14260)

19. L-arabinose transport via ABC system (ARBabc), EC 3.6.3.17
   L-arabinose [extracellular space] + ATP [cytosol] + H2O [cytosol] -> ADP [cytosol] + L-arabinose [cytosol] + H+ [cytosol] + phosphate [cytosol]
   Genes: CLK_RS01660

20. L-arginine transport via ABC system (ARGabc), EC 3.6.3.21
   L-arginine [extracellular space] + ATP [cytosol] + H2O [cytosol] -> ADP [cytosol] + L-arginine [cytosol] + H+ [cytosol] + phosphate [cytosol]
   Genes: 498214.7.2385_30.peg

21. Y+Lat2 Utilized Transport (r1667)
   L-arginine [extracellular space] + Ornithine [cytosol] <-> L-arginine [cytosol] + Ornithine [extracellular space]
   Genes: 498214.7.1772.peg or 498214.7.1975.peg

22. L arginine transport in via proton symport (ARGt2)
   L-arginine [extracellular space] + H+ [extracellular space] -> L-arginine [cytosol] + H+ [cytosol]

23. arsenobetaine transport in via proton symport (ARSENBt2)
   Arsenobetaine [extracellular space] + H+ [extracellular space] <-> Arsenobetaine [cytosol] + H+ [cytosol]
   Genes: CLK_RS06045

24. arsenite transport via diffusion (ASO3t)
   arsenite [extracellular space] <-> arsenite [cytosol]
   Genes: CLK_RS02730

25. Arsenate transport via permease (ASO4t)
   arsenate [extracellular space] <-> arsenate [cytosol]
   Genes: CLK_RS02730

26. L-aspartate reversible transport via proton symport (ASPt2r)
   L-aspartate [extracellular space] + H+ [extracellular space] <-> L-aspartate [cytosol] + H+ [cytosol]

27. Biotin transport via ABC system (BTNabc)
   ATP [cytosol] + Biotin [extracellular space] + H2O [cytosol] -> ADP [cytosol] + Biotin [cytosol] + H+ [cytosol] + phosphate [cytosol]
   Genes: 498214.7.1268_16.peg or 498214.7.2618_16.peg

28. Butanol transport via proton symport, reversible (BTOHt2r)
   butanol [extracellular space] + H+ [extracellular space] <-> butanol [cytosol] + H+ [cytosol]

29. butanesulfonate transport via ABC system (BUTSO3abc)
   ATP [cytosol] + butanesulfonate [extracellular space] + H2O [cytosol] -> ADP [cytosol] + butanesulfonate [cytosol] + H+ [cytosol] + phosphate [cytosol]
   Genes: unknown gene and CLK_RS07245 and CLK_RS16290

30. Butyrate Transport via Proton Symport, Reversible (BUTt2r)
   Butyrate [extracellular space] + H+ [extracellular space] <-> Butyrate [cytosol] + H+ [cytosol]

31. Benzamide transport via proton symport (BZAMt2r)
   Benzamide [extracellular space] + H+ [extracellular space] <-> Benzamide [cytosol] + H+ [cytosol]

32. beta-glucuronidase reaction product export Benzoate (BZte)
   benzoate [cytosol] -> benzoate [extracellular space]

33. Lysine/Cadaverine antiporter (CADVt)
   1,5-Diaminopentane [cytosol] + H+ [extracellular space] + L-lysine [extracellular space] <-> 1,5-Diaminopentane [extracellular space] + H+ [cytosol] + L-lysine [cytosol]
   Genes: CLK_RS02880 or CLK_RS02885

34. L-lysine reversible transport via proton symport (LYSt2r)
   H+ [extracellular space] + L-lysine [extracellular space] <-> H+ [cytosol] + L-lysine [cytosol]

35. Calcium transport via proton antiport, irreversible (CAt4i)
   calcium(2+) [extracellular space] + H+ [cytosol] -> calcium(2+) [cytosol] + H+ [extracellular space]

36. Cob(1)alamin transport via ABC system (CBL1abc), EC 3.6.3.33
   ATP [cytosol] + Cob(I)alamin [extracellular space] + H2O [cytosol] -> ADP [cytosol] + Cob(I)alamin [cytosol] + H+ [cytosol] + phosphate [cytosol]
   Genes: unknown gene and (CLK_RS03615 or CLK_RS05250 or CLK_RS01740) and (CLK_RS05245 or CLK_RS07095 or CLK_RS01745 or CLK_RS03620) and (CLK_RS01735 or CLK_RS05255 or CLK_RS03610)

37. Cob(II)alamin transport via ABC system (CBL2abc)
   ATP [cytosol] + Cob(II)alamin [extracellular space] + H2O [cytosol] -> ADP [cytosol] + Cob(II)alamin [cytosol] + H+ [cytosol] + phosphate [cytosol]
   Genes: (CLK_RS03615 or CLK_RS01740 or CLK_RS05250) and (CLK_RS03610 or CLK_RS05255 or CLK_RS01735) and (CLK_RS03620 or CLK_RS07095 or CLK_RS01745 or CLK_RS05245)

38. cadmium transport out via ABC system (CD2abc1), EC 3.6.3.3, 3.6.3.46
   ATP [cytosol] + Cadmium [cytosol] + H2O [cytosol] -> ADP [cytosol] + Cadmium [extracellular space] + H+ [cytosol] + phosphate [cytosol]
   Genes: CLK_RS10865 or CLK_RS06915 or CLK_RS06925

39. cadmium transport out via antiport, reversible (CD2t6r)
   Cadmium [cytosol] + H+ [extracellular space] + potassium [extracellular space] <-> Cadmium [extracellular space] + H+ [cytosol] + potassium [cytosol]
   Genes: CLK_RS08245

40. potassium transport via uniport reversible (facilitated diffusion) (Kt1r)
   potassium [extracellular space] <-> potassium [cytosol]

41. potassium proton antiporter irreversible (Kt3)
   H+ [extracellular space] + potassium [cytosol] -> H+ [cytosol] + potassium [extracellular space]
   Genes: (CLK_RS06985 or CLK_RS15665) or (CLK_RS06980 or CLK_RS15660)

42. Zinc transport out via antiport (ZN2t4)
   H+ [extracellular space] + potassium [extracellular space] + Zinc [cytosol] <-> H+ [cytosol] + potassium [cytosol] + Zinc [extracellular space]
   Genes: CLK_RS08245

43. zinc transport via ABC system (ZNabc), EC 3.6.3.5
   ATP [cytosol] + H2O [cytosol] + Zinc [extracellular space] -> ADP [cytosol] + H+ [cytosol] + phosphate [cytosol] + Zinc [cytosol]
   Genes: (CLK_RS16715 or CLK_RS07215) and CLK_RS07210 and CLK_RS07205

44. cellobiose transport via PEPPyr PTS (CELBpts)
   cellobiose [extracellular space] + Phosphoenolpyruvate [cytosol] -> 6-Phospho-beta-D-glucosyl-(1,4)-D-glucose [cytosol] + Pyruvate [cytosol]
   Genes: (CLK_RS16920 and CLK_RS16905) or CLK_RS16910

45. L-cysteinylglycine transport via ABC system (CGLYabc)
   ATP [cytosol] + L-cysteinylglycine [extracellular space] + H2O [cytosol] -> ADP [cytosol] + L-cysteinylglycine [cytosol] + H+ [cytosol] + phosphate [cytosol]
   Genes: (CLK_RS07195 or CLK_RS03480 or CLK_RS15750) or (CLK_RS07185 or CLK_RS06500 or CLK_RS15760) or (CLK_RS15755 or CLK_RS07190) or CLK_RS04315 or (CLK_RS03500 or CLK_RS07175 or CLK_RS08815 or CLK_RS06510 or CLK_RS15770 or CLK_RS16445)

46. choline transport via proton symport, reversible (CHLt2r)
   Choline [extracellular space] + H+ [extracellular space] <-> Choline [cytosol] + H+ [cytosol]

47. CO2 Transporter via Diffusion (CO2t)
   CO2 [extracellular space] <-> CO2 [cytosol]

48. cobalt transport in/out via permease (no H+) (COBALTt5)
   Co2+ [cytosol] <-> Co2+ [extracellular space]
   Genes: CLK_RS00380 or CLK_RS13000

49. chromate transport out via proton antiport (CRO4t3)
   chromate [cytosol] + H+ [extracellular space] <-> chromate [extracellular space] + H+ [cytosol]
   Genes: CLK_RS02905 or CLK_RS02910

50. L-cysteine reversible transport via proton symport (CYSt2r)
   L-cysteine [extracellular space] + H+ [extracellular space] <-> L-cysteine [cytosol] + H+ [cytosol]

51. Dextrin uptake via ABC transporter (DEXTRINabc)
   ATP [cytosol] + Dextrin [extracellular space] + H2O [cytosol] -> ADP [cytosol] + Dextrin [cytosol] + H+ [cytosol] + phosphate [cytosol]

52. Gemcitabine (2,2-difluorodeoxycytidine) Purine nucleoside ABC transporter (DFDCYTDabc)
   ATP [cytosol] + Gemcitabine [extracellular space] + H2O [cytosol] -> ADP [cytosol] + Gemcitabine [cytosol] + H+ [cytosol] + phosphate [cytosol]

53. 2,2-Difluorodeoxyuridine export (DFDURIte)
   2,2-Difluorodeoxyuridine [cytosol] -> 2,2-Difluorodeoxyuridine [extracellular space]

54. 5,6-Dihydro 5-Fluoro Uracil Transport via Faciliated Diffusion (DH5FURAt)
   5,6-Dihydro-5-fluorouracil [extracellular space] <-> 5,6-Dihydro-5-fluorouracil [cytosol]

55. Deoxyribose transport via ABC system (DRIBabc)
   ATP [cytosol] + 2-deoxy-D-ribose [extracellular space] + H2O [cytosol] -> ADP [cytosol] + 2-deoxy-D-ribose [cytosol] + H+ [cytosol] + phosphate [cytosol]
   Genes: CLK_RS06740 and CLK_RS06725 and CLK_RS06730 and unknown gene

56. D-Lactate Transport via Proton Symport (D_LACt2)
   H+ [extracellular space] + D-lactate [extracellular space] <-> H+ [cytosol] + D-lactate [cytosol]

57. ethanesulfonate transport via ABC system (ETHSO3abc)
   ATP [cytosol] + ethanesulfonate [extracellular space] + H2O [cytosol] -> ADP [cytosol] + ethanesulfonate [cytosol] + H+ [cytosol] + phosphate [cytosol]
   Genes: CLK_RS16290 and CLK_RS07245 and unknown gene

58. ethanol reversible transport via proton symport (ETOHt2r)
   Ethanol [extracellular space] + H+ [extracellular space] <-> Ethanol [cytosol] + H+ [cytosol]

59. iron (II) transport via ABC system (FE2abc)
   ATP [cytosol] + Fe2+ [extracellular space] + H2O [cytosol] -> ADP [cytosol] + Fe2+ [cytosol] + H+ [cytosol] + phosphate [cytosol]
   Genes: CLK_RS05545 or CLK_RS04325 or CLK_RS04330 or CLK_RS05785

60. iron (III) transport via ABC system (FE3abc), EC 3.6.3.30
   ATP [cytosol] + Fe3+ [extracellular space] + H2O [cytosol] -> ADP [cytosol] + Fe3+ [cytosol] + H+ [cytosol] + phosphate [cytosol]

61. Ferrichrome transport via ABC module (FECRMabc)
   ATP [cytosol] + Ferrichrome [extracellular space] + H2O [cytosol] -> ADP [cytosol] + Ferrichrome [cytosol] + H+ [cytosol] + phosphate [cytosol]
   Genes: unknown genes and CLK_RS03715

62. iron (III) dicitrate transport via ABC system (FEDCabc)
   ATP [cytosol] + 2 Citrate [extracellular space] + Fe3+ [extracellular space] + H2O [cytosol] -> ADP [cytosol] + 2 Citrate [cytosol] + Fe3+ [cytosol] + H+ [cytosol] + phosphate [cytosol]
   Genes: CLK_RS03705

63. formate transport via diffusion (FORt)
   Formate [extracellular space] <-> Formate [cytosol]

64. D-fructose transport via PEP:Pyr PTS (FRUpts)
   D-Fructose [extracellular space] + Phosphoenolpyruvate [cytosol] -> D-Fructose 1-phosphate [cytosol] + Pyruvate [cytosol]
   Genes: CLK_RS10310 and unknown gene and CLK_RS17440 and unknown genes

65. Galactitol transport via PEP:Pyr PTS (GALTpts)
   galactitol [extracellular space] + Phosphoenolpyruvate [cytosol] -> Galactitol 1-phosphate [cytosol] + Pyruvate [cytosol]
   Genes: unknown genes and CLK_RS17440 and unknown gene

66. D-glucosamine transport via PEP:Pyr PTS (GAMpts)
   D-Glucosamine [extracellular space] + Phosphoenolpyruvate [cytosol] -> D-Glucosamine 6-phosphate [cytosol] + Pyruvate [cytosol]
   Genes: unknown gene and CLK_RS17440

67. D-glucose transport via ABC system (GLCabc), EC 3.6.3.17
   ATP [cytosol] + D-glucose [extracellular space] + H2O [cytosol] -> ADP [cytosol] + D-glucose [cytosol] + H+ [cytosol] + phosphate [cytosol]
   Genes: CLK_RS01660

68. D-glucose transport via PEP:Pyr PTS (GLCpts)
   D-glucose [extracellular space] + Phosphoenolpyruvate [cytosol] -> D-Glucose 6-phosphate [cytosol] + Pyruvate [cytosol]
   Genes: ((CLK_RS07030 or CLK_RS01600 or CLK_RS13735) and (CLK_RS07030 or CLK_RS01600 or CLK_RS13735) and (CLK_RS14165 or CLK_RS07030 or CLK_RS01560 or CLK_RS01600 or CLK_RS13735)) or ((CLK_RS14165 or CLK_RS07030 or CLK_RS01600 or CLK_RS01560 or CLK_RS13735) and CLK_RS17440 and unknown gene and (CLK_RS13735 or CLK_RS01600 or CLK_RS07030) and (CLK_RS07030 or CLK_RS01600 or CLK_RS13735)) or ((CLK_RS01590 or CLK_RS01670 or CLK_RS01545 or CLK_RS08490) and (CLK_RS01590 or CLK_RS08490 or CLK_RS01670 or CLK_RS01545))

69. L-glutamine reversible transport via proton symport (GLNt2r)
   L-glutamine [extracellular space] + H+ [extracellular space] <-> L-glutamine [cytosol] + H+ [cytosol]

70. L-glutamate transport via proton symport, reversible (GLUt2r)
   L-glutamate [extracellular space] + H+ [extracellular space] <-> L-glutamate [cytosol] + H+ [cytosol]
   Genes: CLK_RS01350

71. Glycyl-L-asparagine transport via ABC system (GLYASNabc)
   ATP [cytosol] + Glycyl-L-asparagine [extracellular space] + H2O [cytosol] -> ADP [cytosol] + Glycyl-L-asparagine [cytosol] + H+ [cytosol] + phosphate [cytosol]
   Genes: (CLK_RS03480 or CLK_RS15750 or CLK_RS07195) or (CLK_RS15760 or CLK_RS07185 or CLK_RS06500) or (CLK_RS15755 or CLK_RS07190) or CLK_RS04315 or (CLK_RS15770 or CLK_RS16445 or CLK_RS03500 or CLK_RS06510 or CLK_RS07175 or CLK_RS08815)

72. Glycyl-L-aspartate transport via ABC system (GLYASPabc)
   ATP [cytosol] + Glycyl-L-aspartate [extracellular space] + H2O [cytosol] -> ADP [cytosol] + Glycyl-L-aspartate [cytosol] + H+ [cytosol] + phosphate [cytosol]
   Genes: (CLK_RS07195 or CLK_RS03480 or CLK_RS15750) or (CLK_RS07185 or CLK_RS06500 or CLK_RS15760) or (CLK_RS15755 or CLK_RS07190) or CLK_RS04315 or (CLK_RS07175 or CLK_RS08815 or CLK_RS06510 or CLK_RS03500 or CLK_RS16445 or CLK_RS15770)

73. Glycine betaine transport via ABC system (GLYBabc)
   ATP [cytosol] + glycine betaine [extracellular space] + H2O [cytosol] -> ADP [cytosol] + glycine betaine [cytosol] + H+ [cytosol] + phosphate [cytosol]
   Genes: CLK_RS08655

74. Glycine betaine transport via proton symport, reversible (GLYBt2r)
   glycine betaine [extracellular space] + H+ [extracellular space] <-> glycine betaine [cytosol] + H+ [cytosol]
   Genes: CLK_RS06045

75. sn-Glycerol 3-phosphate transport via ABC system (GLYC3Pabc), EC 3.6.3.20
   ATP [cytosol] + Glycerol 3-phosphate [extracellular space] + H2O [cytosol] -> ADP [cytosol] + Glycerol 3-phosphate [cytosol] + H+ [cytosol] + phosphate [cytosol]
   Genes: CLK_RS08130

76. glycerol-3-phosphate transport in via proton symport irreversible (GLYC3Pti)
   Glycerol 3-phosphate [extracellular space] + H+ [extracellular space] -> Glycerol 3-phosphate [cytosol] + H+ [cytosol]
   Genes: CLK_RS05755 or WP_012342546.1

77. Gly-Cys ABC transporter (GLYCYSabc)
   ATP [cytosol] + Gly-Cys [extracellular space] + H2O [cytosol] -> ADP [cytosol] + Gly-Cys [cytosol] + H+ [cytosol] + phosphate [cytosol]
   Genes: (CLK_RS07195 or CLK_RS03480 or CLK_RS15750) or (CLK_RS15760 or CLK_RS07185 or CLK_RS06500) or (CLK_RS15755 or CLK_RS07190) or CLK_RS04315 or (CLK_RS16445 or CLK_RS15770 or CLK_RS06510 or CLK_RS07175 or CLK_RS08815 or CLK_RS03500)

78. Glycerol Transport via Channel (GLYCt)
   Glycerol [cytosol] <-> Glycerol [extracellular space]
   Genes: CLK_RS13890

79. Glycyl-L-glutamine transport via ABC system (GLYGLNabc)
   ATP [cytosol] + Glycyl-L-glutamine [extracellular space] + H2O [cytosol] -> ADP [cytosol] + Glycyl-L-glutamine [cytosol] + H+ [cytosol] + phosphate [cytosol]
   Genes: (CLK_RS07195 or CLK_RS15750 or CLK_RS03480) or (CLK_RS15760 or CLK_RS07185 or CLK_RS06500) or (CLK_RS15755 or CLK_RS07190) or CLK_RS04315 or (CLK_RS15770 or CLK_RS16445 or CLK_RS03500 or CLK_RS06510 or CLK_RS08815 or CLK_RS07175)

80. Glycyl-L-glutamate transport via ABC system (GLYGLUabc)
   ATP [cytosol] + Glycyl-L-glutamate [extracellular space] + H2O [cytosol] -> ADP [cytosol] + Glycyl-L-glutamate [cytosol] + H+ [cytosol] + phosphate [cytosol]
   Genes: (CLK_RS07195 or CLK_RS03480 or CLK_RS15750) or (CLK_RS06500 or CLK_RS07185 or CLK_RS15760) or (CLK_RS07190 or CLK_RS15755) or CLK_RS04315 or (CLK_RS03500 or CLK_RS06510 or CLK_RS08815 or CLK_RS07175 or CLK_RS15770 or CLK_RS16445)

81. Transport of Glycylleucine by the Apical Pept1 Amino Acid Transporters (GLYLEUPEPT1tc)
   Glycylleucine [extracellular space] + H+ [extracellular space] -> Glycylleucine [cytosol] + H+ [cytosol]
   Genes: (CLK_RS15750 or CLK_RS03480 or CLK_RS07195) or (CLK_RS15760 or CLK_RS07185 or CLK_RS06500) or (CLK_RS07190 or CLK_RS15755) or CLK_RS04315 or (CLK_RS16445 or CLK_RS15770 or CLK_RS06510 or CLK_RS07175 or CLK_RS08815 or CLK_RS03500)

82. Glycyl-L-methionine transport via ABC system (GLYMETabc)
   ATP [cytosol] + Glycyl-L-methionine [extracellular space] + H2O [cytosol] -> ADP [cytosol] + Glycyl-L-methionine [cytosol] + H+ [cytosol] + phosphate [cytosol]
   Genes: (CLK_RS03480 or CLK_RS15750 or CLK_RS07195) or (CLK_RS15760 or CLK_RS06500 or CLK_RS07185) or (CLK_RS15755 or CLK_RS07190) or CLK_RS04315 or (CLK_RS15770 or CLK_RS16445 or CLK_RS03500 or CLK_RS06510 or CLK_RS07175 or CLK_RS08815)

83. Glycyl-L-phenylalanine transport via ABC system (GLYPHEabc)
   ATP [cytosol] + Glycylphenylalanine [extracellular space] + H2O [cytosol] -> ADP [cytosol] + Glycylphenylalanine [cytosol] + H+ [cytosol] + phosphate [cytosol]
   Genes: (CLK_RS03480 or CLK_RS15750 or CLK_RS07195) or (CLK_RS15760 or CLK_RS07185 or CLK_RS06500) or (CLK_RS07190 or CLK_RS15755) or CLK_RS04315 or (CLK_RS15770 or CLK_RS16445 or CLK_RS03500 or CLK_RS06510 or CLK_RS07175 or CLK_RS08815)

84. Glycyl-L-proline transport via ABC system (GLYPROabc)
   ATP [cytosol] + Glycylproline [extracellular space] + H2O [cytosol] -> ADP [cytosol] + Glycylproline [cytosol] + H+ [cytosol] + phosphate [cytosol]
   Genes: (CLK_RS07195 or CLK_RS03480 or CLK_RS15750) or (CLK_RS15760 or CLK_RS06500 or CLK_RS07185) or (CLK_RS15755 or CLK_RS07190) or CLK_RS04315 or (CLK_RS15770 or CLK_RS16445 or CLK_RS03500 or CLK_RS07175 or CLK_RS08815 or CLK_RS06510)

85. Glycyl-L-tyrosine transport via ABC system (GLYTYRabc)
   ATP [cytosol] + Glycyl-L-tyrosine [extracellular space] + H2O [cytosol] -> ADP [cytosol] + Glycyl-L-tyrosine [cytosol] + H+ [cytosol] + phosphate [cytosol]
   Genes: (CLK_RS07195 or CLK_RS15750 or CLK_RS03480) or (CLK_RS07185 or CLK_RS06500 or CLK_RS15760) or (CLK_RS07190 or CLK_RS15755) or CLK_RS04315 or (CLK_RS15770 or CLK_RS16445 or CLK_RS03500 or CLK_RS08815 or CLK_RS07175 or CLK_RS06510)